Pathway: Bacterial secretion system - Clostridium taeniosporum
KEGG pathway ctae03070
Organism: Clostridium taeniosporum (Prokaryotes > Bacteria > Clostridia > Clostridium)
Projected from a reference pathway through KEGG orthologs, so not all of it need apply to this organism.
Class: Environmental Information Processing > Membrane transport

[Genes]
secD (BGI42_04750): protein translocase subunit SecD [K03072]
secF (BGI42_04755): protein translocase subunit SecF [K03074]
BGI42_01010: preprotein translocase subunit SecE [K03073]
secG (BGI42_12010): preprotein translocase subunit SecG [K03075]
BGI42_01175: preprotein translocase subunit SecY [K03076]
yajC (BGI42_04740): preprotein translocase subunit YajC [K03210]
BGI42_14625: membrane protein insertase YidC [K03217]
BGI42_02370: preprotein translocase subunit SecA [K03070; EC 7.4.2.8]
BGI42_05695: signal recognition particle-docking protein FtsY [K03110]
BGI42_05705: signal recognition particle protein [K03106; EC 3.6.5.4]
